L-phenylalanine biosynthesis in Caviibacterium pharyngocola

Class: Amino-acid biosynthesis. Proteins placed by automatic annotation (unreviewed entries).

Sub-pathway: phenylpyruvate from prephenate
Step 1 of 1: prephenate dehydratase (EC 4.2.1.51); chorismate mutase (EC 5.4.99.5). Genes: pheA (CVP04_06510, A0A2M8RVU1)
  prephenate + H(+) = 3-phenylpyruvate + CO2 + H2O [RHEA:21648]
  chorismate = prephenate [RHEA:13897]
